# Fatty acid degradation - Halanaerobium praevalens
KEGG pathway hpk00071
Organism: Halanaerobium praevalens (Prokaryotes > Bacteria > Clostridia > Halanaerobium)
The steps and any description are KEGG's general ones. This genome's genes are matched to them by orthology.
Class: Metabolism > Lipid metabolism

## Reactions
* Hexanoyl-CoA => trans-Hex-2-enoyl-CoA. Hexanoyl-CoA + FAD <=> trans-Hex-2-enoyl-CoA + FADH2 (R04751, EC 1.3.8.1). Catalysed by butyryl-CoA dehydrogenase: Hprae_0112, Hprae_1547.
* 3-Oxohexanoyl-CoA <=> Butanoyl-CoA + Acetyl-CoA. Acetyl-CoA + Butanoyl-CoA <=> CoA + 3-Oxohexanoyl-CoA (R01177, EC 2.3.1.9). Catalysed by acetyl-CoA C-acetyltransferase: Hprae_0115, Hprae_1552.
* Butanoyl-CoA => Crotonoyl-CoA. Butanoyl-CoA + FAD <=> FADH2 + Crotonoyl-CoA (R01175, EC 1.3.8.1). Catalysed by butyryl-CoA dehydrogenase: Hprae_0112, Hprae_1547.
* Acetoacetyl-CoA <=> Acetyl-CoA. 2 Acetyl-CoA <=> CoA + Acetoacetyl-CoA (R00238, EC 2.3.1.9). Catalysed by acetyl-CoA C-acetyltransferase: Hprae_0115, Hprae_1552.
* Hexadecanoic acid <=> Palmitoyl-CoA. ATP + Hexadecanoic acid + CoA <=> AMP + Palmitoyl-CoA + Diphosphate (R01280, EC 6.2.1.3). Catalysed by long-chain-fatty-acid---CoA ligase: Hprae_1440.

## Modules complete in this genome
* beta-Oxidation, acyl-CoA synthesis (M00086)
